One subsystem of EMBL GEMs Anaplasma marginale str Florida, a genome-scale metabolic model of Anaplasma marginale str Florida: 15 reactions and 11 genes.
The model file names no subsystems; reactions are grouped by the subsystem or pathway that their identifiers have in BiGG, VMH, KEGG or MetaCyc, so a group may be only a fragment of its pathway.

- ATP [cytosol] + H2O [cytosol] + Fe2+ [periplasm] -> ADP [cytosol] + Fe2+ [cytosol] + H+ [cytosol] + Phosphate [cytosol]. Iron (II) transport via ABC system (periplasm), encoded by WP_012658952.1 or WP_080510990.1.
- ATP [cytosol] + H2O [cytosol] + Fe3+ [periplasm] -> ADP [cytosol] + Fe3+ [cytosol] + H+ [cytosol] + Phosphate [cytosol]. Iron (III) transport via ABC system (periplasm to cytoplasm) (EC 3.6.3.30), encoded by WP_010262497.1 and WP_010267159.1 and WP_010267367.1.
- Potassium [cytosol] + H+ [periplasm] -> H+ [cytosol] + Potassium [periplasm]. Potassium transport out via proton antiport (periplasm), encoded by WP_010262851.1 or WP_010266675.1.
- Sodium [cytosol] + H+ [periplasm] -> H+ [cytosol] + Sodium [periplasm]. Sodium transport out via proton antiport (cytoplasm to periplasm), encoded by WP_010262851.1.
- Ammonium [periplasm] <-> Ammonium [cytosol]. Ammonia reversible transport (periplasm), spontaneous (no gene).
- Cadmium [cytosol] + H+ [periplasm] -> H+ [cytosol] + Cadmium [periplasm]. Cadmium (Cd+2) transport out via proton antiport (periplasm), encoded by WP_010268585.1.
- Cadmium [periplasm] -> Cadmium [cytosol]. Cadmium (+2) transport in via permease (no H+), no gene assigned.
- Co2+ [cytosol] + H+ [periplasm] -> H+ [cytosol] + Co2+ [periplasm]. Cobalt (Co+2) transport out via proton antiport (periplasm), encoded by WP_010268585.1.
- Co2+ [periplasm] -> Co2+ [cytosol]. Cobalt transport in via permease (no H+), no gene assigned.
- Mn2+ [cytosol] + H+ [periplasm] -> H+ [cytosol] + Mn2+ [periplasm]. Manganese (Mn+2) transport out via proton antiport (periplasm), encoded by WP_010268585.1.
- Mn2+ [periplasm] -> Mn2+ [cytosol]. Manganese transport in via permease (no H+), no gene assigned.
- Nickel [cytosol] + H+ [periplasm] -> H+ [cytosol] + Nickel [periplasm]. Nickle (Ni+2) transport out via proton antiport (periplasm), encoded by WP_010268585.1.
- Nickel [periplasm] -> Nickel [cytosol]. Nickel (+2) transport in via permease (no H+), no gene assigned.
- Zinc [cytosol] + H+ [periplasm] -> H+ [cytosol] + Zinc [periplasm]. Zinc (Zn+2) transport out via proton antiport (periplasm), encoded by WP_010268585.1.
- ATP [cytosol] + H2O [cytosol] + Zinc [periplasm] -> ADP [cytosol] + H+ [cytosol] + Phosphate [cytosol] + Zinc [cytosol]. Zinc (Zn+2) transport via ABC system (periplasm) (EC 3.6.3.5), encoded by WP_010267856.1 and WP_012658889.1 and WP_012658890.1.

Subsystem: Inorganic Ion Transport and Metabolism